# Secondary metabolism > terpenoids > carotenoid biosynthesis > carotenes > lycopene beta cyclase (LCY-b)

Organism: Ananas comosus
Source: MapMan bin assignment (PLAZA 5.0)

Genes assigned to this bin (2):
- LOC109724994 (lycopene beta cyclase, chloroplastic)
- LOC109726051 (capsanthin/capsorubin synthase, chromoplastic-like)

Identifier: 9.1.6.1.6
Parent bin: Secondary metabolism > terpenoids > carotenoid biosynthesis > carotenes
